EMBL GEMs Micromonospora peucetia DSM 43363: Threonine and Lysine Metabolism
Organism: Micromonospora peucetia DSM 43363
13 reactions and 23 genes.
The model file names no subsystems; reactions are grouped by the subsystem or pathway that their identifiers have in BiGG, VMH, KEGG or MetaCyc, so a group may be only a fragment of its pathway.

- L-Aspartate + ATP <-> 4-Phospho-L-aspartate + ADP in the cytosol. Aspartate kinase (EC 2.7.2.4), encoded by WP_091626316.1.
- L-Aspartate 4-semialdehyde + NADP+ + Phosphate <-> 4-Phospho-L-aspartate + H+ + NADPH in the cytosol. Aspartate-semialdehyde dehydrogenase (EC 1.2.1.11), encoded by WP_091626319.1 or WP_091628675.1.
- L-Allo-threonine + NADP+ <-> L-2-Amino-3-oxobutanoate + H+ + NADPH in the cytosol. L-allo-threonine dehydrogenase (EC 1.1.1.381), encoded by WP_091630079.1 or WP_091630847.1.
- L-Homoserine + NADP+ <-> L-Aspartate 4-semialdehyde + H+ + NADPH in the cytosol. Homoserine dehydrogenase (NADPH) (EC 1.1.1.3), encoded by WP_091628428.1.
- L-Aspartate 4-semialdehyde + Pyruvate -> 2,3-Dihydrodipicolinate + H+ + 2 H2O in the cytosol. Dihydrodipicolinate synthase, encoded by WP_091620663.1 or WP_091630801.1 or WP_091631051.1 or WP_091631950.1.
- 2,3-Dihydrodipicolinate + H+ + NADPH -> NADP+ + 2,3,4,5-Tetrahydrodipicolinate in the cytosol. Dihydrodipicolinate reductase (NADPH) (EC 1.3.1.26), encoded by WP_091620689.1.
- H2O + Succinyl-CoA + 2,3,4,5-Tetrahydrodipicolinate -> CoA + N-Succinyl-2-L-amino-6-oxoheptanedioate in the cytosol. Tetrahydrodipicolinate succinylase (EC 2.3.1.117), encoded by WP_091628134.1 or WP_091633010.1.
- 2-Oxoglutarate + N-Succinyl-LL-2,6-diaminoheptanedioate <-> L-Glutamate + N-Succinyl-2-L-amino-6-oxoheptanedioate in the cytosol. Succinyldiaminopimelate transaminase (EC 2.6.1.17), encoded by WP_091627833.1 or WP_091628114.1.
- ATP + L-Homoserine -> ADP + H+ + O-Phospho-L-homoserine in the cytosol. Homoserine kinase (EC 2.7.1.39), encoded by WP_091628439.1.
- H2O + O-Phospho-L-homoserine -> Phosphate + L-Threonine in the cytosol. Threonine synthase (EC 4.2.3.1), encoded by WP_091627000.1 or WP_091628431.1.
- H2O + N-Succinyl-LL-2,6-diaminoheptanedioate -> LL-2,6-Diaminoheptanedioate + Succinate in the cytosol. Succinyl-diaminopimelate desuccinylase (EC 3.5.1.18), encoded by WP_091631180.1 or WP_091635084.1.
- LL-2,6-Diaminoheptanedioate <-> Meso-2,6-Diaminoheptanedioate in the cytosol. Diaminopimelate epimerase (EC 5.1.1.7), encoded by WP_091620471.1.
- Meso-2,6-Diaminoheptanedioate + H+ -> CO2 + L-Lysine in the cytosol. Diaminopimelate decarboxylase (EC 4.1.1.20), encoded by WP_091623458.1 or WP_091628426.1.

Genes: WP_091626319.1, WP_091628675.1, WP_091626316.1, WP_091630079.1, WP_091630847.1, WP_091623458.1, WP_091628426.1, WP_091620471.1, WP_091620689.1, WP_091620663.1, WP_091630801.1, WP_091631051.1, WP_091631950.1, WP_091628428.1, WP_091628439.1, WP_091631180.1, WP_091635084.1, WP_091627833.1, WP_091628114.1, WP_091628134.1, WP_091633010.1, WP_091627000.1, WP_091628431.1